158841.3 (emmamglass/ProbioticsAndWomensHealth): Porphyrin and chlorophyll metabolism
Organism: Leminorella richardii
34 reactions and 44 genes.
The model file names no subsystems; reactions are grouped by the subsystem or pathway that their identifiers have in BiGG, VMH, KEGG or MetaCyc, so a group may be only a fragment of its pathway.
The model names genes by KEGG entries, such as pth:PTH_0951. These are probably homologs, not this organism's own genes.

- Cobalt-precorrin 5B + S-Adenosyl-L-methionine <-> Cobalt-precorrin 6 + S-Adenosyl-homocysteine + H+ in the cytosol. S-Adenosyl-L-Methionine:Cobalt-Precorrin-5B (C1)-Methyltransferase (EC 2.1.1.195), encoded by pth:PTH_0951 or fpr:FP2_02770 or fpra:CG447_11805 or fpa:FPR_29210.
- 2 S-Adenosyl-L-methionine + UroporphyrinogenIII <-> 2 S-Adenosyl-homocysteine + H+ + Precorrin 2 in the cytosol. Uroporphyrinogen Methyltransferase (EC 2.1.1.107), encoded by lri:NCTC12151_01222 or lri:NCTC12151_03572.
- Precorrin 5 + H2O + S-Adenosyl-L-methionine <-> Precorrin 6A + S-Adenosyl-homocysteine + Acetate + 2 H+ in the cytosol. Precorrin 5 <=> Precorrin 6X (EC 2.1.1.152), encoded by mbry:B1812_16085.
- Precorrin 2 + NAD <-> Sirohydrochlorin + NADH + 2 H+ in the cytosol. S-Adenosyl-L-methionine:uroporphyrin-III C-methyltransferase (EC 1.3.1.76), encoded by lri:NCTC12151_01222.
- Fe2+ + Sirohydrochlorin <-> Siroheme + 2 H+ in the cytosol. Sirohydrochlorin Ferrochelatase (EC 4.99.1.4), encoded by lri:NCTC12151_01222.
- Co2+ + Sirohydrochlorin <-> Cobalt-precorrin 2 + 2 H+ in the cytosol. Anaerobic Cobalt Chelatase (EC 4.99.1.3), encoded by kal:KALB_1452.
- L-Glutamate1-semialdehyde <-> 5-Aminolevulinate in the cytosol. (S)-4-Amino-5-oxopentanoate 4,5-aminomutase (EC 5.4.3.8), encoded by nah:F5544_17110 or ntp:CRH09_26830 or lri:NCTC12151_02576.
- 2 5-Aminolevulinate -> Porphobilinogen + 2 H2O + H+ in the cytosol. 5-Aminolevulinate hydro-lyase(adding 5-aminolevulinate and (EC 4.2.1.24), encoded by lri:NCTC12151_00200.
- H2O + 4 Porphobilinogen -> 4 NH3 + Hydroxymethylbilane in the cytosol. (4-[2-carboxyethyl]-3-[carboxymethyl]pyrrol-2-yl)methyltransferase (hydrolysing) (EC 2.5.1.61, 4.3.1.8), encoded by lri:NCTC12151_03570.
- Hydroxymethylbilane <-> UroporphyrinogenIII + H2O in the cytosol. Hydroxymethylbilane hydro-lyase(cyclizing) (EC 4.2.1.75), encoded by lri:NCTC12151_03571 or ial:IALB_0540.
- 4 H+ + UroporphyrinogenIII -> CoproporphyrinogenIII + 4 CO2 in the cytosol. Uroporphyrinogen Iii Decarboxylase (EC 4.1.1.37), encoded by lri:NCTC12151_00415.
- 2 S-Adenosyl-L-methionine + CoproporphyrinogenIII <-> 2 5'-Deoxyadenosine + 2 CO2 + 2 L-Methionine + ProtoporphyrinogenIX in the cytosol. Coproporphyrinogen-Iii:S-Adenosyl-L-Methionine Oxidoreductase(Decarboxylating) (EC 1.3.98.3, 1.3.99.22), encoded by csr:Cspa_c34350 or bpro:PMF13cell1_05010 or slp:Slip_0773 or lri:NCTC12151_00038 or sti:Sthe_2394.
- 2 ProtoporphyrinogenIX + 3 O2 <-> 2 Protoporphyrin + 6 H2O in the cytosol. Protoporphyrinogen Oxidase (Ppox) (EC 1.3.3.4), encoded by plm:Plim_2286.
- ProtoporphyrinogenIX + 3 mql7 <-> Protoporphyrin + 3 Menaquinol in the cytosol. protoporphyrinogen IX:menaquinone oxidoreductase (EC 1.3.5.3), encoded by lri:NCTC12151_03540.
- Protoporphyrin + Fe2+ <-> Heme + 2 H+ in the cytosol. FCLT (EC 4.99.1.1), encoded by lri:NCTC12151_01196.
- H2O + Heme + Farnesyldiphosphate <-> hemeO + PPi + H+ in the cytosol. Heme O Biosynthesis (EC 2.5.1.-), encoded by lri:NCTC12151_02995.
- Mg + H2O + ATP + Protoporphyrin <-> Mg-protoporphyrin IX + ADP + Phosphate + 3 H+ in the cytosol. Magnesium-protoporphyrin IX chelatase (EC 6.6.1.1), encoded by mtp:Mthe_0449 or rsu:NHU_00226 or mka:MK0192.
- UroporphyrinogenI + 4 H+ -> CoproporphyrinogenI + 4 CO2 in the cytosol. RXN-10642 (EC 4.1.1.37), encoded by lri:NCTC12151_00415.
- Co2+ + Hydrogenobyrinate diamide + H2O + ATP <-> Cob(II)yrinate diamide + ADP + Phosphate + 5 H+ in the cytosol. Hydrogenobyrinic-Acid-A,C-Diamide:Cobalt Cobalt-Ligase (Adp-Forming) (EC 6.6.1.2), encoded by sfa:Sfla_3028.
- O2 + 4 H+ + 4 Fe2+ <-> 4 fe3 + 2 H2O in the cytosol. Ferroxidase, Iron Ii:Oxygen Oxidoreductase (EC 1.16.3.1), encoded by mxa:MXAN_3420 or magq:MGMAQ_2172.
- Cobinamide + ATP <-> Triphosphate + Adenosyl cobinamide in the cytosol. ATP:cobinamide Cobeta-adenosyltransferase (EC 2.5.1.17), encoded by lri:NCTC12151_01601.
- Cob(I)yrinate diamide + ATP <-> Adenosyl cobyrinate diamide + Triphosphate in the cytosol. ATP:cob(I)yrinic acid-a,c-diamide Cobeta-adenosyltransferase (EC 2.5.1.17), encoded by lri:NCTC12151_01601.
- Cbl + ATP <-> Calomide + Triphosphate in the cytosol. Atp:Cob(I)Alamin Co-Beta-Adenosyltransferase (EC 2.5.1.17), encoded by lri:NCTC12151_01601.
- alpha-Ribazole + Adenosylcobinamide-GDP <-> Calomide + H+ + GMP in the cytosol. Cobs (EC 2.7.8.26), encoded by lri:NCTC12151_01595.
- Adenosyl cobyrinate diamide + 4 H2O + 4 ATP + 4 L-Glutamine <-> Adenosylcobyric acid + 4 ADP + 4 Phosphate + 4 L-Glutamate + 4 H+ in the cytosol. adenosylcobyric acid synthase (glutamine-hydrolysing) (EC 6.3.5.10), encoded by lri:NCTC12151_01593.
- (R)-1-Aminopropan-2-yl phosphate + Adenosylcobyric acid + ATP <-> ADP + Adenosyl cobinamide phosphate + Phosphate + H+ in the cytosol. Adenosylcobinamide-Phosphate Synthase (EC 6.3.1.10), encoded by thv:ADU37_CDS17790.
- GTP + Adenosyl cobinamide <-> GDP + H+ + Adenosyl cobinamide phosphate in the cytosol. rxn04413 (EC 2.7.1.156), encoded by lri:NCTC12151_01594.
- GTP + Adenosyl cobinamide phosphate <-> Adenosylcobinamide-GDP + PPi in the cytosol. Adenosyl cobinamide phosphate guanyltransferase (EC 2.7.7.62), encoded by lri:NCTC12151_01594.
- Adenosyl cobinamide + ATP <-> Adenosyl cobinamide phosphate + ADP + H+ in the cytosol. Adenosyl cobinamide kinase (EC 2.7.1.156), encoded by lri:NCTC12151_01594.
- 1-Aminopropan-2-ol + ATP + Adenosylcobyric acid <-> Adenosyl cobinamide + ADP + Phosphate + H+ in the cytosol. adenosylcobyric acid:(R)-1-aminopropan-2-ol ligase (ADP-forming) (EC 6.3.1.10), encoded by thv:ADU37_CDS17790.
- Dimethylbenzimidazole + Nicotinate ribonucleotide <-> H+ + Niacin + alpha-Ribazole 5'-phosphate in the cytosol. CobT (EC 2.4.2.21), encoded by bpl:BURPS1106A_1037 or bpsa:BBU_1201 or lri:NCTC12151_01597.
- alpha-Ribazole 5'-phosphate + H2O -> alpha-Ribazole + Phosphate in the cytosol. alpha-ribazole 5-phosphate phosphatase (EC 3.1.3.73), encoded by lri:NCTC12151_01596 or clw:CLAC_08275 or kre:GWK63_00375.
- 2 Bilirubin + O2 -> 2 Biliverdin + 2 H2O in the cytosol. Bilirubin:oxygen oxidoreductase (EC 1.3.3.5), encoded by pue:FV140_01735.
- 2 Vitamin B12r + 2 H2O + NAD + H+ <-> 2 Aquacobalamin + NADH in the cytosol. NADH:cob(III)alamine oxidoreductase (EC 1.16.1.3), encoded by lri:NCTC12151_00204.

Genes: thv:ADU37_CDS17790, pth:PTH_0951, fpr:FP2_02770, fpra:CG447_11805, fpa:FPR_29210, nah:F5544_17110, ntp:CRH09_26830, lri:NCTC12151_02576, lri:NCTC12151_03571, ial:IALB_0540, lri:NCTC12151_00415, sfa:Sfla_3028, lri:NCTC12151_01593, lri:NCTC12151_01222, lri:NCTC12151_03572, mxa:MXAN_3420, magq:MGMAQ_2172, lri:NCTC12151_01595, plm:Plim_2286, lri:NCTC12151_01601, lri:NCTC12151_01596, clw:CLAC_08275, kre:GWK63_00375, lri:NCTC12151_00200, csr:Cspa_c34350, bpro:PMF13cell1_05010, slp:Slip_0773, lri:NCTC12151_00038, sti:Sthe_2394, lri:NCTC12151_03570, mbry:B1812_16085, bpl:BURPS1106A_1037, bpsa:BBU_1201, lri:NCTC12151_01597, lri:NCTC12151_03540, lri:NCTC12151_01196, mtp:Mthe_0449, rsu:NHU_00226, mka:MK0192, lri:NCTC12151_02995, lri:NCTC12151_01594, pue:FV140_01735, lri:NCTC12151_00204, kal:KALB_1452